Glycine and Serine Metabolism in Vibrio panuliri CAIM 703
Subsystem of EMBL GEMs Vibrio panuliri CAIM 703, a genome-scale metabolic model of Vibrio panuliri CAIM 703. It holds 11 reactions and 14 genes.
The model file names no subsystems; reactions are grouped by the subsystem or pathway that their identifiers have in BiGG, VMH, KEGG or MetaCyc, so a group may be only a fragment of its pathway.

reaction | equation | compartment | EC | gene rule | PMID
D-serine dehydrogenase | Nicotinamide adenine dinucleotide phosphate + D-Serine <-> 2-Aminomalonate semialdehyde + H+ + Nicotinamide adenine dinucleotide phosphate - reduced | cytosol | - | - | -
L-serine dehydrogenase | Nicotinamide adenine dinucleotide phosphate + L-Serine <-> 2-Aminomalonate semialdehyde + H+ + Nicotinamide adenine dinucleotide phosphate - reduced | cytosol | 1.1.1.276 | WP_075708016.1 | -
Glycerate kinase | ATP + (R)-Glycerate -> D-Glycerate 2-phosphate + ADP + H+ | cytosol | 2.7.1.31 | WP_075709854.1 | -
Phosphoglycerate dehydrogenase | 3-Phospho-D-glycerate + Nicotinamide adenine dinucleotide -> 3-Phosphohydroxypyruvate + H+ + Nicotinamide adenine dinucleotide - reduced | cytosol | 1.1.1.95 | WP_075708887.1 | -
Phosphoserine transaminase | 3-Phosphohydroxypyruvate + L-Glutamate -> 2-Oxoglutarate + O-Phospho-L-serine | cytosol | 2.6.1.52 | WP_075709419.1 | -
Phosphoserine phosphatase (L-serine) | H2O + O-Phospho-L-serine -> Phosphate + L-Serine | cytosol | 3.1.3.3 | WP_075705595.1 or WP_075709979.1 | -
Glycine hydroxymethyltransferase, reversible | L-Serine + 5,6,7,8-Tetrahydrofolate <-> Glycine + H2O + 5,10-Methylenetetrahydrofolate | cytosol | 2.1.2.1 | WP_075706041.1 or WP_075706686.1 | -
Glycine C-acetyltransferase | Acetyl-CoA + Glycine <-> L-2-Amino-3-oxobutanoate + Coenzyme A | cytosol | 2.3.1.37 | WP_075710378.1 | -
L-serine deaminase | L-Serine -> Ammonium + Pyruvate | cytosol | 4.3.1.19 | WP_075706001.1 or WP_075707138.1 or WP_075707709.1 | -
D-serine deaminase | D-Serine -> Ammonium + Pyruvate | cytosol | 4.3.1.18 | WP_075709216.1 | -
L-threonine dehydrogenase | Nicotinamide adenine dinucleotide + L-Threonine -> L-2-Amino-3-oxobutanoate + H+ + Nicotinamide adenine dinucleotide - reduced | cytosol | 1.1.1.103 | WP_075710376.1 | -